Murein Biosynthesis in Alkalibacterium gilvum DSM 25751
Subsystem of EMBL GEMs Alkalibacterium gilvum DSM 25751, a genome-scale metabolic model of Alkalibacterium gilvum DSM 25751. It holds 4 reactions and 4 genes.
The model file names no subsystems; reactions are grouped by the subsystem or pathway that their identifiers have in BiGG, VMH, KEGG or MetaCyc, so a group may be only a fragment of its pathway.

1. N-Acetylneuraminate pyruvate-lyase (ACNPLYS), EC 2.5.1.56
   N-Acetyl-D-mannosamine + H2O + Phosphoenolpyruvate → N-Acetylneuraminate + Phosphate  (cytosol)

2. Murein D,D-carboxypeptidase (murein5p3p) (periplasm) (MDDCP5pp), EC 3.4.16.4
   H2O + Two linked disacharide pentapeptide and tripeptide murein units (uncrosslinked, middle of chain) → D-Alanine + Two linked disacharide tetrapeptide and tripeptide murein units (uncrosslinked, middle of chain)  (periplasm)
   Genes: WP_091634773.1

3. Murein polymerizing transglycosylase (MPTG)
   2 Undecaprenyl-diphospho-N-acetylmuramoyl-(N-acetylglucosamine)-L-ala-D-glu-meso-2,6-diaminopimeloyl-D-ala-D-ala [cytosol] → 2 H+ [cytosol] + 2 Undecaprenyl diphosphate [cytosol] + Two linked disacharide pentapeptide murein units (uncrosslinked, middle of chain) [periplasm]
   Genes: WP_091635033.1 or WP_091635723.1

4. Murein crosslinking transpeptidase 1B:(A2pm->A2pm) (periplasm) (MCTP1Bpp)
   Two linked disacharide pentapeptide murein units (uncrosslinked, middle of chain) → D-Alanyl-D-alanine + Two disacharide linked murein units, pentapeptide corsslinked tripeptide (A2pm->A2pm) (middle of chain)  (periplasm)
   Genes: WP_091634531.1

Genes: WP_091634531.1, WP_091634773.1, WP_091635033.1, WP_091635723.1